tRNA methylation (yeast) in Desmarestia herbacea
Subsystem of 16bestgem Desmarestia herbacea MALE, a genome-scale metabolic model of Desmarestia herbacea. It holds 14 reactions and 26 genes.

1. S-adenosyl-L-methionine:tRNA (cytosine34-C5)-methyltransferase (RXN-11856)
   S-adenosyl-L-methionine + a cytosine34 in tRNA precursor => S-adenosyl-L-homocysteine + a 5 methylcytosine34 in tRNA precursor + H+  (cytosol)
   Genes: (D_herbacea_M_contig107_749_1) or (D_herbacea_M_contig211_5628_1) or (D_herbacea_M_contig92_15851_1) or (D_herbacea_M_contig147_2715_1) or (D_herbacea_M_contig211_5629_1 and D_herbacea_M_contig211_5628_1) or (D_herbacea_M_contig53_12374_1)

2. S-adenosyl-L-methionine:tRNA (cytosine-C5)-methyltransferase (RXN-11857)
   S-adenosyl-L-methionine + a cytosine40 in tRNA precursor => S-adenosyl-L-homocysteine + a 5 methylcytosine40 in tRNA precursor + H+  (cytosol)
   Genes: (D_herbacea_M_contig92_15851_1) or (D_herbacea_M_contig211_5628_1) or (D_herbacea_M_contig107_749_1) or (D_herbacea_M_contig211_5629_1 and D_herbacea_M_contig211_5628_1) or (D_herbacea_M_contig53_12374_1)

3. S-adenosyl-L-methionine:tRNA (cytosine-C5)-methyltransferase (RXN-11858)
   S-adenosyl-L-methionine + a cytosine48 in tRNA => S-adenosyl-L-homocysteine + a 5-methylcytosine48 in tRNA + H+  (cytosol)
   Genes: (D_herbacea_M_contig107_749_1) or (D_herbacea_M_contig211_5628_1) or (D_herbacea_M_contig92_15851_1) or (D_herbacea_M_contig211_5629_1 and D_herbacea_M_contig211_5628_1) or (D_herbacea_M_contig53_12374_1)

4. S-adenosyl-L-methionine:tRNA (cytosine-C5)-methyltransferase (RXN-11859)
   S-adenosyl-L-methionine + a cytosine49 in tRNA => S-adenosyl-L-homocysteine + a 5-methylcytosine49 in tRNA + H+  (cytosol)
   Genes: (D_herbacea_M_contig107_749_1) or (D_herbacea_M_contig211_5628_1) or (D_herbacea_M_contig92_15851_1) or (D_herbacea_M_contig211_5629_1 and D_herbacea_M_contig211_5628_1) or (D_herbacea_M_contig53_12374_1)

5. S-adenosyl-L-methionine:tRNA (cytidine32/guanosine34-2'-O)-methyltransferase (RXN-11868)
   S-adenosyl-L-methionine + a guanosine34 in tRNA => a 2'-O-methylguanosine34 in tRNA + S-adenosyl-L-homocysteine + H+  (cytosol)
   Genes: D_herbacea_M_contig225_6041_1

6. N(2),N(2)-dimethylguanosine tRNA methyltransferase (RXN-12374)
   S-adenosyl-L-methionine + a guanine10 in tRNA => an N2-methylguanine10 in tRNA + S-adenosyl-L-homocysteine + H+  (cytosol)
   Genes: (D_herbacea_M_contig160_3413_1) or (D_herbacea_M_contig634_13643_1) or (D_herbacea_M_contig69_14080_1) or (D_herbacea_M_contig8_15005_1) or (D_herbacea_M_contig3_8037_1)

7. S-adenosyl-L-methionine:tRNA (guanine26-N2)-dimethyltransferase (RXN-12375)
   S-adenosyl-L-methionine + a guanine26 in tRNA => an N2-methylguanine26 in tRNA + S-adenosyl-L-homocysteine + H+  (cytosol)
   Genes: (D_herbacea_M_contig31_8377_1) or (D_herbacea_M_contig3_8101_1)

8. S-adenosyl-L-methionine:tRNA (guanine26-N2)-dimethyltransferase (RXN-12376)
   S-adenosyl-L-methionine + an N2-methylguanine26 in tRNA => an N2dimethylguanine26 in tRNA + H+ + S-adenosyl-L-homocysteine  (cytosol)
   Genes: (D_herbacea_M_contig31_8377_1) or (D_herbacea_M_contig3_8101_1)

9. ABH8 (RXN-12461)
   S-adenosyl-L-methionine + a carboxymethyluridine34 in tRNA => a 5-(2-methoxy-2-oxoethyl)uridine34 in tRNA + S-adenosyl-L-homocysteine  (cytosol)
   Genes: (D_herbacea_M_contig435_10822_1) or (D_herbacea_M_contig378_9673_1) or (D_herbacea_M_contig288_7789_1) or (D_herbacea_M_contig288_7789_1 and D_herbacea_M_contig288_7790_1 and D_herbacea_M_contig378_9673_1 and D_herbacea_M_contig288_7791_1) or (D_herbacea_M_contig288_7790_1 and D_herbacea_M_contig288_7791_1)

10. Gcd10p-Gcd14p (RXN-12466)
   S-adenosyl-L-methionine + an adenine58 in tRNA => S-adenosyl-L-homocysteine + an N1-methyladenine58 in tRNA + H+  (cytosol)
   Genes: (D_herbacea_M_contig269_7260_1) or (D_herbacea_M_contig5_11826_1) or (D_herbacea_M_contig266_7189_1) or (D_herbacea_M_contig1_151_1)

11. S-adenosyl-L-methionine:tRNAPro/His/Gly(GCC) (cytidine/adenosine4-2'-O)-methyltransferase (RXN-12477)
   S-adenosyl-L-methionine + a cytidine4 in tRNAPro => S-adenosyl-L-homocysteine + a 2'-O-methylcytidine4 in tRNAPro + H+  (cytosol)
   Genes: (D_herbacea_M_contig137_2271_1) or (D_herbacea_M_contig8_15005_1) or (D_herbacea_M_contig168_3691_1)

12. S-adenosyl-L-methionine:tRNAPro/His/Gly(GCC) (cytidine/adenosine4-2'-O)-methyltransferase (RXN-12478)
   S-adenosyl-L-methionine + a cytidine4 in tRNAGly => S-adenosyl-L-homocysteine + a 2'-O-methylcytidine4 in tRNAGly (GCC) + H+  (cytosol)
   Genes: (D_herbacea_M_contig137_2271_1) or (D_herbacea_M_contig8_15005_1) or (D_herbacea_M_contig168_3691_1)

13. S-adenosyl-L-methionine:tRNAPro/His/Gly(GCC) (cytidine/adenosine4-2'-O)-methyltransferase (RXN-12479)
   S-adenosyl-L-methionine + an adenosine4 in tRNAHis => H+ + S-adenosyl-L-homocysteine + a 2'-O-methyladenosine4 in tRNAHis  (cytosol)
   Genes: (D_herbacea_M_contig8_15005_1) or (D_herbacea_M_contig137_2271_1) or (D_herbacea_M_contig168_3691_1)

14. RXN-14517
   S-adenosyl-L-methionine + guanine37 in tRNAPhe => an N1-methylguanine37 in tRNAPhe + S-adenosyl-L-homocysteine + H+  (cytosol)
   Genes: D_herbacea_M_contig88_15514_1